One subsystem of AGORA2 Prevotella timonensis 4401737, a genome-scale metabolic model of Prevotella timonensis 4401737, version 2.01: 14 reactions and 11 genes.
Reactions are grouped by the subsystem they have in other AGORA2 strains.

reaction | equation | compartment | EC | gene rule | PMID
Cytosine Deaminase | cytosine + H2O + H+ → Ammonium + uracil | cytoplasm | 3.5.4.1 | g.207241.CDS.1887 | -
dCMP deaminase irreversible | dCMP + H2O + H+ → dUMP + Ammonium | cytoplasm | - | g.207241.CDS.195 | -
5-Nucleotidase (dUMP) | dUMP + H2O → Deoxyuridine + phosphate | cytoplasm | 3.1.3.5, 3.1.3.89 | g.207241.CDS.394 or g.207241.CDS.629 or g.207241.CDS.779 or g.207241.CDS.2319 | -
dCTP aminohydrolase (dUMP-forming) | dCTP + 2 H2O → dUMP + Ammonium + Diphosphate | cytoplasm | - | g.207241.CDS.1007 | -
Dihydropyrimidinase (5, 6-Dihydrouracil) | 5,6-dihydrouracil + H2O → N-carbamoyl-beta-alaninate + H+ | cytoplasm | 3.5.2.2 | g.207241.CDS.434 | -
Dihydropyrimidinase (Dihydrothymine) | 5,6-dihydrothymine + H2O → 3-Ureidoisobutyrate + H+ | cytoplasm | 3.5.2.2 | g.207241.CDS.434 | -
DUTP Diphosphatase | dUTP + H2O → dUMP + H+ + Diphosphate | cytoplasm | 3.6.1.-, 3.6.1.23, 3.6.1.9 | g.207241.CDS.1709 or g.207241.CDS.208 | -
5-Methylcytosine aminohydrolase | 5-Methylcytosine + H2O + H+ → Ammonium + Thymine | cytoplasm | 3.5.4.1 | g.207241.CDS.1887 | -
5-Nucleotidase (UMP) | H2O + UMP → phosphate + Uridine | cytoplasm | 3.1.3.5 | g.207241.CDS.779 or g.207241.CDS.629 or g.207241.CDS.394 | -
5-Nucleotidase (dCMP) | dCMP + H2O → Deoxycytidine + phosphate | cytoplasm | 3.1.3.5, 3.1.3.89 | g.207241.CDS.394 or g.207241.CDS.629 or g.207241.CDS.779 | -
Deoxycytidine Deaminase | Deoxycytidine + H2O + H+ → Deoxyuridine + Ammonium | cytoplasm | 3.5.4.5 | g.207241.CDS.1007 or g.207241.CDS.1357 | -
5-Nucleotidase (CMP) | CMP + H2O → Cytidine + phosphate | cytoplasm | 3.1.3.5, 3.1.3.91 | g.207241.CDS.779 or g.207241.CDS.629 or g.207241.CDS.394 | -
Cytidine Deaminase | Cytidine + H2O + H+ → Ammonium + Uridine | cytoplasm | 3.5.4.5 | g.207241.CDS.1007 or g.207241.CDS.1357 | -
5-Nucleotidase (dTMP) | dTMP + H2O → phosphate + Thymidine | cytoplasm | 3.1.3.35, 3.1.3.5, 3.1.3.89 | g.207241.CDS.779 or g.207241.CDS.629 or g.207241.CDS.394 | -

Genes: g.207241.CDS.1887, g.207241.CDS.1007, g.207241.CDS.1357, g.207241.CDS.195, g.207241.CDS.434, g.207241.CDS.1709, g.207241.CDS.208, g.207241.CDS.394, g.207241.CDS.629, g.207241.CDS.779, g.207241.CDS.2319

Subsystem: Pyrimidine catabolism